Organism: Psychrobacter frigidicola. Proteins placed by automatic annotation (unreviewed entries).

Other members. Genes: lspA (ES754_09045, A0A5C7A3N3)

Pathway: lipoprotein biosynthesis (signal peptide cleavage) (protein modification) in Psychrobacter frigidicola.
